A KEGG organism pathway
Organism: Chryseobacterium carnipullorum (Prokaryotes > Bacteria > Bacteroidota > Chryseobacterium)
Projected from a reference pathway through KEGG orthologs, so not all of it need apply to this organism.

Reactions
alpha-D-Ribose 1,2-cyclic phosphate 5-phosphate => D-Ribose 1,5-bisphosphate. alpha-D-Ribose 1,2-cyclic phosphate 5-phosphate + H2O <=> D-Ribose 1,5-bisphosphate (R10205, EC 3.1.4.55). Catalysed by phosphoribosyl 1,2-cyclic phosphate phosphodiesterase: EG346_24120.

The pathway described above: Phosphonate and phosphinate metabolism - Chryseobacterium carnipullorum
KEGG pathway ccau00440
Class: Metabolism > Metabolism of other amino acids
